L-arginine degradation via ADI pathway in Saccharopolyspora aridisoli

Class: Amino-acid degradation. Proteins placed by automatic annotation (unreviewed entries).

Sub-pathway: carbamoyl phosphate from L-arginine
Step 1 of 2: arginine deiminase (EC 3.5.3.6). Genes: arcA (E1161_23595, A0A4R4UBB1)
  L-arginine + H2O = L-citrulline + NH4(+) [RHEA:19597]
